Sulfate assimilation in Ceuthmochares aereus

Class: Sulfur metabolism. Proteins placed by automatic annotation (unreviewed entries).

Other members. Genes: Papss1 (CEUAER_R01512, A0A7L4JK19), Papss2 (CEUAER_R04344, A0A7L4K6S9)
